AGORA2 Aerococcus viridans LL1: Cholesterol metabolism
Organism: Aerococcus viridans LL1
5 reactions and 4 genes.

reaction | equation | compartment | EC | gene rule | PMID
DMATT: Dimethylallyltranstransferase | Dimethylallyl diphosphate + Isopentenyl diphosphate → Geranyl diphosphate + Diphosphate | cytosol | 2.5.1.1 | unknown genes and Y15_RS09610 and unknown gene | -
GRTT: Geranyltranstransferase | Geranyl diphosphate + Isopentenyl diphosphate → Farnesyl diphosphate + Diphosphate | cytosol | 2.5.1.10 | (unknown gene and Y15_RS09610 and unknown genes or Y15_RS09610 | -
FRTT: Farnesyltranstransferase | Farnesyl diphosphate + Isopentenyl diphosphate → 2-trans,6-trans,10-trans-geranylgeranyl diphosphate(3-) + Diphosphate | cytosol | 2.5.1.29 | Y15_RS0102255 | -
FT: Farnesyltranstransferase (Trans, Trans, Cis-Geranylgeranyl Diphosphate-Generating) | Farnesyl diphosphate + Isopentenyl diphosphate → Diphosphate + trans,trans,cis-Geranylgeranyl diphosphate | cytosol | 2.5.1.- | Y15_RS0106050 | -
SQLE: Squalene epoxidase (nad[c]) | H+ + NADH + O2 + squalene → (S)-2,3-epoxysqualene + H2O + NAD+ | cytosol | - | WP_016896885.1 | -

Genes: Y15_RS09610, Y15_RS0102255, Y15_RS0106050, WP_016896885.1